Organism: Proteus vulgaris. Proteins placed by automatic annotation (unreviewed entries).

Other members. Genes: lspA (GTH24_03060, A0A6G6SDZ6)

Pathway: lipoprotein biosynthesis (signal peptide cleavage) (protein modification) in Proteus vulgaris.
